Organism: Selaginella moellendorffii
Source: MapMan bin assignment (PLAZA 5.0)

Genes assigned to this bin (1):
- SMO116G0066

MapMan bin: Cell wall organisation > hemicellulose > xylan > modification and degradation > O-acetyltransferase (RWA)
Identifier: 21.2.2.2.1
Parent bin: Cell wall organisation > hemicellulose > xylan > modification and degradation
